Glycolysis in Daphnia sinensis

Class: Carbohydrate degradation. Proteins placed by automatic annotation (unreviewed entries).

Sub-pathway: D-glyceraldehyde 3-phosphate from glycerone phosphate
Step 1 of 1: triose-phosphate isomerase (EC 5.3.1.1). Genes: EOG090X0BSC (A0A4Y7NEP6)
  D-glyceraldehyde 3-phosphate = dihydroxyacetone phosphate [RHEA:18585]
